One subsystem of EMBL GEMs Ornithinibacillus scapharcae TW25, a genome-scale metabolic model of Ornithinibacillus scapharcae TW25: 3 reactions.
The model file names no subsystems; reactions are grouped by the subsystem or pathway that their identifiers have in BiGG, VMH, KEGG or MetaCyc, so a group may be only a fragment of its pathway.

1. FMN dependent monooxygenase  hexanesulfonate
   O2 + Flavin mononucleotide reduced + Hexanesulfonate => FMN + H+ + H2O + Sulfite + Hexanal  (cytosol)

2. Sulfite reductase  NADPH2, EC 1.8.1.2
   4 H+ + 3 NADPH + Sulfite => 3 H2O + Hydrogen sulfide + 3 NADP+  (cytosol)

3. FMN dependent monooxygenase  taurine
   O2 + Taurine + Flavin mononucleotide reduced => FMN + H+ + H2O + Sulfite + Aminoacetaldehyde  (cytosol)

Subsystem: Phosphate and sulfur